Arginine biosynthesis in Tumebacillus avium AR23208

Genome GCF_002162355.1 (Bacilli); 11 of 12 orthologous groups present.

- ArgA, N-acetylglutamate synthase (COG1246; EC 2.3.1.1): CBW65_RS05265 (WP_087455942.1, 165 aa), CBW65_RS10770 (WP_087456809.1, 288 aa), CBW65_RS13115 (WP_087457230.1, 144 aa), CBW65_RS15170 (WP_087457554.1, 151 aa), CBW65_RS19150 (WP_087458203.1, 309 aa), CBW65_RS23765 (WP_232463403.1, 141 aa)
- ArgJ, Glutamate N-acetyltransferase (ornithine transacetylase) (COG1364; EC 2.3.1.1;EC 2.3.1.35): CBW65_RS08830 (WP_087459170.1, 408 aa)
- ArgB, N-acetylglutamate kinase (COG0548; EC 2.7.2.8): CBW65_RS08835 (WP_232463468.1, 291 aa)
- ArgC, N-acetyl-gamma-glutamylphosphate reductase (COG0002; EC 1.2.1.38): CBW65_RS08825 (WP_087456504.1, 344 aa)
- ArgD, Acetylornithine aminotransferase (COG4992; EC 2.6.1.11;EC 2.6.1.17): CBW65_RS08840 (WP_232463469.1, 387 aa), CBW65_RS22035 (WP_087458708.1, 412 aa)
- ArgE, Acetylornithine deacetylase (COG0624; EC 3.5.1.16): CBW65_RS09580 (WP_087456602.1, 465 aa), CBW65_RS13270 (WP_232463321.1, 378 aa), CBW65_RS13960 (WP_087457348.1, 421 aa), CBW65_RS20275 (WP_087458392.1, 341 aa), CBW65_RS20280 (WP_087458393.1, 125 aa)
- CarA, Carbamoylphosphate synthase small subunit (COG0505; EC 6.3.5.5): CBW65_RS10495 (WP_087456757.1, 362 aa), CBW65_RS16280 (WP_087457701.1, 360 aa)
- CarB, Carbamoylphosphate synthase large subunit (COG0458; EC 6.3.5.5): CBW65_RS00045 (WP_087455025.1, 392 aa), CBW65_RS04555 (WP_087455809.1, 301 aa), CBW65_RS10500 (WP_087456758.1, 1070 aa), CBW65_RS16285 (WP_087457702.1, 1065 aa)
- ArgF, Ornithine carbamoyltransferase (COG0078; EC 2.1.3.3): CBW65_RS10505 (WP_087456759.1, 320 aa)
- ArgG, Argininosuccinate synthase (COG0137; EC 6.3.4.5): CBW65_RS10510 (WP_087456760.1, 399 aa)
- ArgH, Argininosuccinate lyase (COG0165; EC 4.3.2.1): CBW65_RS03375 (WP_087455592.1, 499 aa), CBW65_RS10515 (WP_087456761.1, 462 aa)
Not found in this genome: ArgD (COG0160)
